Cell Envelope Biosynthesis in Curvibacter lanceolatus ATCC 14669
Subsystem of EMBL GEMs Curvibacter lanceolatus ATCC 14669, a genome-scale metabolic model of Curvibacter lanceolatus ATCC 14669. It holds 120 reactions and 57 genes.
The model file names no subsystems; reactions are grouped by the subsystem or pathway that their identifiers have in BiGG, VMH, KEGG or MetaCyc, so a group may be only a fragment of its pathway.

1. 3-oxoacyl-[acyl-carrier-protein] reductase (n-C4:0) (3OAR40), EC 1.1.1.100
   Acetoacetyl-ACP + H+ + NADPH ⇌ (3R)-3-Hydroxyacyl-[acyl-carrier protein] + NADP+  (cytosol)
   Genes: WP_019575022.1 or WP_019577399.1 or WP_019577494.1 or WP_031255246.1

2. 3-hydroxyacyl-[acyl-carrier-protein] dehydratase (n-C4:0) (3HAD40), EC 4.2.1.58
   (3R)-3-Hydroxyacyl-[acyl-carrier protein] → But-2-enoyl-[acyl-carrier protein] + H2O  (cytosol)
   Genes: WP_019573220.1 or WP_031255723.1

3. Enoyl-[acyl-carrier-protein] reductase (NADH) (n-C4:0) (EAR40x), EC 2.3.1.-
   But-2-enoyl-[acyl-carrier protein] + H+ + NADH → Butyryl-ACP (n-C4:0ACP) + NAD+  (cytosol)
   Genes: WP_019574199.1 or WP_019575949.1 or WP_019576611.1

4. 3-oxoacyl-[acyl-carrier-protein] synthase (n-C6:0) (3OAS60), EC 2.3.1.86
   Butyryl-ACP (n-C4:0ACP) + H+ + Malonyl-[acyl-carrier protein] → 3-Oxohexanoyl-[acyl-carrier protein] + Acyl carrier protein + CO2  (cytosol)
   Genes: WP_031255039.1 or WP_031255043.1

5. 3-oxoacyl-[acyl-carrier-protein] reductase (n-C6:0) (3OAR60), EC 2.3.1.86
   3-Oxohexanoyl-[acyl-carrier protein] + H+ + NADPH ⇌ (R)-3-Hydroxyhexanoyl-[acyl-carrier protein] + NADP+  (cytosol)
   Genes: WP_019575022.1 or WP_019577399.1 or WP_019577494.1 or WP_031255246.1

6. 3-hydroxyacyl-[acyl-carrier-protein] dehydratase (n-C6:0) (3HAD60), EC 4.2.1.59
   (R)-3-Hydroxyhexanoyl-[acyl-carrier protein] → H2O + Trans-Hex-2-enoyl-[acyl-carrier protein]  (cytosol)
   Genes: WP_019573220.1 or WP_031255723.1

7. Enoyl-[acyl-carrier-protein] reductase (NADH) (n-C6:0) (EAR60x), EC 2.3.1.-
   H+ + NADH + Trans-Hex-2-enoyl-[acyl-carrier protein] → Hexanoyl-ACP (n-C6:0ACP) + NAD+  (cytosol)
   Genes: WP_019574199.1 or WP_019575949.1 or WP_019576611.1

8. 3-oxoacyl-[acyl-carrier-protein] synthase (n-C8:0) (3OAS80), EC 2.3.1.86
   H+ + Hexanoyl-ACP (n-C6:0ACP) + Malonyl-[acyl-carrier protein] → 3-Oxooctanoyl-[acyl-carrier protein] + Acyl carrier protein + CO2  (cytosol)
   Genes: WP_031255039.1 or WP_031255043.1

9. 3-oxoacyl-[acyl-carrier-protein] reductase (n-C8:0) (3OAR80), EC 2.3.1.86
   3-Oxooctanoyl-[acyl-carrier protein] + H+ + NADPH ⇌ (R)-3-Hydroxyoctanoyl-[acyl-carrier protein] + NADP+  (cytosol)
   Genes: WP_019575022.1 or WP_019577399.1 or WP_019577494.1 or WP_031255246.1

10. 3-hydroxyacyl-[acyl-carrier-protein] dehydratase (n-C8:0) (3HAD80), EC 4.2.1.59
   (R)-3-Hydroxyoctanoyl-[acyl-carrier protein] → H2O + Trans-Oct-2-enoyl-[acyl-carrier protein]  (cytosol)
   Genes: WP_019573220.1 or WP_031255723.1

11. Enoyl-[acyl-carrier-protein] reductase (NADH) (n-C8:0) (EAR80x), EC 2.3.1.-
   H+ + NADH + Trans-Oct-2-enoyl-[acyl-carrier protein] → NAD+ + Octanoyl-ACP (n-C8:0ACP)  (cytosol)
   Genes: WP_019574199.1 or WP_019575949.1 or WP_019576611.1

12. 3-oxoacyl-[acyl-carrier-protein] synthase (n-C10:0) (3OAS100), EC 2.3.1.86
   H+ + Malonyl-[acyl-carrier protein] + Octanoyl-ACP (n-C8:0ACP) → 3-Oxodecanoyl-[acyl-carrier protein] + Acyl carrier protein + CO2  (cytosol)
   Genes: WP_031255039.1 or WP_031255043.1

13. 3-oxoacyl-[acyl-carrier-protein] reductase (n-C10:0) (3OAR100), EC 2.3.1.86
   3-Oxodecanoyl-[acyl-carrier protein] + H+ + NADPH ⇌ (R)-3-Hydroxydecanoyl-[acyl-carrier protein] + NADP+  (cytosol)
   Genes: WP_019575022.1 or WP_019577399.1 or WP_019577494.1 or WP_031255246.1

14. 3-hydroxyacyl-[acyl-carrier-protein] dehydratase (n-C10:0) (3HAD100), EC 4.2.1.59
   (R)-3-Hydroxydecanoyl-[acyl-carrier protein] → H2O + Trans-Dec-2-enoyl-[acyl-carrier protein]  (cytosol)
   Genes: WP_019573220.1 or WP_031255723.1

15. Enoyl-[acyl-carrier-protein] reductase (NADH) (n-C10:0) (EAR100x), EC 2.3.1.-
   H+ + NADH + Trans-Dec-2-enoyl-[acyl-carrier protein] → Decanoyl-ACP (n-C10:0ACP) + NAD+  (cytosol)
   Genes: WP_019574199.1 or WP_019575949.1 or WP_019576611.1

16. 3-oxoacyl-[acyl-carrier-protein] synthase (n-C12:0) (3OAS120), EC 2.3.1.86
   Decanoyl-ACP (n-C10:0ACP) + H+ + Malonyl-[acyl-carrier protein] → 3-Oxododecanoyl-[acyl-carrier protein] + Acyl carrier protein + CO2  (cytosol)
   Genes: WP_031255039.1 or WP_031255043.1

17. 3-oxoacyl-[acyl-carrier-protein] reductase (n-C12:0) (3OAR120), EC 2.3.1.86
   3-Oxododecanoyl-[acyl-carrier protein] + H+ + NADPH ⇌ (R)-3-Hydroxydodecanoyl-[acyl-carrier protein] + NADP+  (cytosol)
   Genes: WP_019575022.1 or WP_019577399.1 or WP_019577494.1 or WP_031255246.1

18. 3-hydroxyacyl-[acyl-carrier-protein] dehydratase (n-C12:0) (3HAD120), EC 4.2.1.59
   (R)-3-Hydroxydodecanoyl-[acyl-carrier protein] → H2O + Trans-Dodec-2-enoyl-[acyl-carrier protein]  (cytosol)
   Genes: WP_019573220.1 or WP_031255723.1

19. Enoyl-[acyl-carrier-protein] reductase (NADH) (n-C12:0) (EAR120x), EC 2.3.1.-
   H+ + NADH + Trans-Dodec-2-enoyl-[acyl-carrier protein] → Dodecanoyl-ACP (n-C12:0ACP) + NAD+  (cytosol)
   Genes: WP_019574199.1 or WP_019575949.1 or WP_019576611.1

20. 3-oxoacyl-[acyl-carrier-protein] synthase (n-C14:0) (3OAS140), EC 2.3.1.86
   Dodecanoyl-ACP (n-C12:0ACP) + H+ + Malonyl-[acyl-carrier protein] → 3-Oxotetradecanoyl-[acyl-carrier protein] + Acyl carrier protein + CO2  (cytosol)
   Genes: WP_031255039.1 or WP_031255043.1

21. 3-oxoacyl-[acyl-carrier-protein] reductase (n-C14:0) (3OAR140), EC 2.3.1.86
   3-Oxotetradecanoyl-[acyl-carrier protein] + H+ + NADPH ⇌ (R)-3-Hydroxytetradecanoyl-[acyl-carrier protein] + NADP+  (cytosol)
   Genes: WP_019575022.1 or WP_019577399.1 or WP_019577494.1 or WP_031255246.1

22. 3-hydroxyacyl-[acyl-carrier-protein] dehydratase (n-C14:0) (3HAD140), EC 4.2.1.59
   (R)-3-Hydroxytetradecanoyl-[acyl-carrier protein] → H2O + Trans-Tetradec-2-enoyl-[acyl-carrier protein]  (cytosol)
   Genes: WP_019573220.1 or WP_031255723.1

23. Enoyl-[acyl-carrier-protein] reductase (NADH) (n-C14:0) (EAR140x), EC 2.3.1.-
   H+ + NADH + Trans-Tetradec-2-enoyl-[acyl-carrier protein] → Myristoyl-ACP (n-C14:0ACP) + NAD+  (cytosol)
   Genes: WP_019574199.1 or WP_019575949.1 or WP_019576611.1

24. 3-oxoacyl-[acyl-carrier-protein] synthase (n-C16:0) (3OAS160), EC 2.3.1.86
   H+ + Malonyl-[acyl-carrier protein] + Myristoyl-ACP (n-C14:0ACP) → 3-Oxohexadecanoyl-[acyl-carrier protein] + Acyl carrier protein + CO2  (cytosol)
   Genes: WP_031255039.1 or WP_031255043.1

25. 3-oxoacyl-[acyl-carrier-protein] reductase (n-C16:0) (3OAR160), EC 2.3.1.86
   3-Oxohexadecanoyl-[acyl-carrier protein] + H+ + NADPH ⇌ R-3-hydroxypalmitoyl-[acyl-carrier protein] + NADP+  (cytosol)
   Genes: WP_019575022.1 or WP_019577399.1 or WP_019577494.1 or WP_031255246.1

26. 3-hydroxyacyl-[acyl-carrier-protein] dehydratase (n-C16:0) (3HAD160), EC 4.2.1.59
   R-3-hydroxypalmitoyl-[acyl-carrier protein] → H2O + Trans-Hexadec-2-enoyl-[acyl-carrier protein]  (cytosol)
   Genes: WP_019573220.1 or WP_031255723.1

27. Enoyl-[acyl-carrier-protein] reductase (NADH) (n-C16:0) (EAR160x), EC 1.3.1.9
   H+ + NADH + Trans-Hexadec-2-enoyl-[acyl-carrier protein] → NAD+ + Palmitoyl-ACP (n-C16:0ACP)  (cytosol)
   Genes: WP_019574199.1 or WP_019575949.1 or WP_019576611.1

28. 3-oxoacyl-[acyl-carrier-protein] synthase (n-C18:0) (3OAS180), EC 2.3.1.41
   H+ + Malonyl-[acyl-carrier protein] + Palmitoyl-ACP (n-C16:0ACP) → 3-Oxooctadecanoyl-[acyl-carrier protein] + Acyl carrier protein + CO2  (cytosol)
   Genes: WP_031255039.1 or WP_031255043.1

29. 3-oxoacyl-[acyl-carrier-protein] reductase (n-C18:0) (3OAR180), EC 1.1.1.100
   3-Oxooctadecanoyl-[acyl-carrier protein] + H+ + NADPH ⇌ (R)-3-Hydroxyoctadecanoyl-[acyl-carrier protein] + NADP+  (cytosol)
   Genes: WP_019575022.1 or WP_019577399.1 or WP_019577494.1 or WP_031255246.1

30. 3-hydroxyacyl-[acyl-carrier-protein] dehydratase (n-C18:0) (3HAD180), EC 4.2.1.61
   (R)-3-Hydroxyoctadecanoyl-[acyl-carrier protein] → H2O + Trans-octadec-2-enoyl-[acyl-carrier protein]  (cytosol)
   Genes: WP_019573220.1 or WP_031255723.1

31. Enoyl-[acyl-carrier-protein] reductase (NADH) (n-C18:0) (EAR180x), EC 1.3.1.9
   H+ + NADH + Trans-octadec-2-enoyl-[acyl-carrier protein] → NAD+ + Octadecanoyl-ACP (n-C18:0ACP)  (cytosol)
   Genes: WP_019574199.1 or WP_019575949.1 or WP_019576611.1

32. Enoyl-[acyl-carrier-protein] reductase (NADPH) (n-C18:0) (EAR180y), EC 1.3.1.10
   H+ + NADPH + Trans-octadec-2-enoyl-[acyl-carrier protein] → NADP+ + Octadecanoyl-ACP (n-C18:0ACP)  (cytosol)
   Genes: WP_019574199.1 or WP_019576611.1

33. Acyl-[acyl-carrier-protein] synthetase (n-C14:0) (AACPS1), EC 6.2.1.20
   Acyl carrier protein + ATP + Tetradecanoate (n-C14:0) → AMP + Myristoyl-ACP (n-C14:0ACP) + Diphosphate  (cytosol)
   Genes: WP_019575835.1

34. Acyl-[acyl-carrier-protein] synthetase  (n-C14:1) (AACPS2), EC 6.2.1.20
   Acyl carrier protein + ATP + Tetradecenoate (n-C14:1) → AMP + Diphosphate + Cis-tetradec-7-enoyl-[acyl-carrier protein] (n-C14:1)  (cytosol)
   Genes: WP_019575835.1

35. 3-oxoacyl-[acyl-carrier-protein] synthase (n-C16:1) (3OAS161), EC 2.3.1.41
   H+ + Malonyl-[acyl-carrier protein] + Cis-tetradec-7-enoyl-[acyl-carrier protein] (n-C14:1) → 3-oxo-cis-palm-9-eoyl-[acyl-carrier protein] + Acyl carrier protein + CO2  (cytosol)
   Genes: WP_031255039.1 or WP_031255043.1

36. 3-oxoacyl-[acyl-carrier-protein] reductase (n-C16:1) (3OAR161), EC 1.1.1.100
   3-oxo-cis-palm-9-eoyl-[acyl-carrier protein] + H+ + NADPH → (R)-3-hydroxy-cis-palm-9-eoyl-[acyl-carrier protein] + NADP+  (cytosol)
   Genes: WP_019575022.1 or WP_019577399.1 or WP_019577494.1 or WP_031255246.1

37. 3-hydroxyacyl-[acyl-carrier-protein] dehydratase (n-C16:1) (3HAD161), EC 4.2.1.61
   (R)-3-hydroxy-cis-palm-9-eoyl-[acyl-carrier protein] → H2O + Trans-3-cis-9-palmitoleoyl-[acyl-carrier protein]  (cytosol)
   Genes: WP_019573220.1 or WP_031255723.1

38. Enoyl-[acyl-carrier-protein] reductase (NADH) (n-C16:1) (EAR161x), EC 1.3.1.9
   H+ + NADH + Trans-3-cis-9-palmitoleoyl-[acyl-carrier protein] → Cis-hexadec-9-enoyl-[acyl-carrier protein] (n-C16:1) + NAD+  (cytosol)
   Genes: WP_019574199.1 or WP_019575949.1 or WP_019576611.1

39. 3-oxoacyl-[acyl-carrier-protein] synthase (n-C18:1) (3OAS181), EC 2.3.1.179
   H+ + Cis-hexadec-9-enoyl-[acyl-carrier protein] (n-C16:1) + Malonyl-[acyl-carrier protein] → 3-oxo-cis-vacc-11-enoyl-[acyl-carrier protein] + Acyl carrier protein + CO2  (cytosol)
   Genes: WP_031255039.1 or WP_031255043.1

40. 3-oxoacyl-[acyl-carrier-protein] reductase (n-C18:1) (3OAR181), EC 1.1.1.100
   3-oxo-cis-vacc-11-enoyl-[acyl-carrier protein] + H+ + NADPH → (R)-3-hydroxy-cis-vacc-11-enoyl-[acyl-carrier protein] + NADP+  (cytosol)
   Genes: WP_019575022.1 or WP_019577399.1 or WP_019577494.1 or WP_031255246.1

41. 3-hydroxyacyl-[acyl-carrier-protein] dehydratase (n-C18:1) (3HAD181), EC 4.2.1.61
   (R)-3-hydroxy-cis-vacc-11-enoyl-[acyl-carrier protein] → H2O + Trans-3-cis-11-vacceoyl-[acyl-carrier protein]  (cytosol)
   Genes: WP_019573220.1 or WP_031255723.1

42. Enoyl-[acyl-carrier-protein] reductase (NADH) (n-C18:1) (EAR181x), EC 1.3.1.9
   H+ + NADH + Trans-3-cis-11-vacceoyl-[acyl-carrier protein] → NAD+ + Cis-octadec-11-enoyl-[acyl-carrier protein] (n-C18:1)  (cytosol)
   Genes: WP_019574199.1 or WP_019575949.1 or WP_019576611.1

43. Enoyl-[acyl-carrier-protein] reductase (NADPH) (n-C18:1) (EAR181y), EC 1.3.1.10
   H+ + NADPH + Trans-3-cis-11-vacceoyl-[acyl-carrier protein] → NADP+ + Cis-octadec-11-enoyl-[acyl-carrier protein] (n-C18:1)  (cytosol)
   Genes: WP_019574199.1 or WP_019576611.1

44. Acyl-[acyl-carrier-protein] synthetase  (n-C16:0) (AACPS3), EC 6.2.1.20
   Acyl carrier protein + ATP + Hexadecanoate (n-C16:0) → AMP + Palmitoyl-ACP (n-C16:0ACP) + Diphosphate  (cytosol)
   Genes: WP_019575835.1

45. Acyl-[acyl-carrier-protein] synthetase  (n-C16:1) (AACPS4)
   Acyl carrier protein + ATP + Hexadecenoate (n-C16:1) → AMP + Cis-hexadec-9-enoyl-[acyl-carrier protein] (n-C16:1) + Diphosphate  (cytosol)
   Genes: WP_019575835.1

46. Acyl-[acyl-carrier-protein] synthetase  (n-C18:1) (AACPS5)
   Acyl carrier protein + ATP + Octadecenoate (n-C18:1) → AMP + Cis-octadec-11-enoyl-[acyl-carrier protein] (n-C18:1) + Diphosphate  (cytosol)
   Genes: WP_019575835.1

47. Acyl-[acyl-carrier-protein] synthetase  (n-C18:0) (AACPS6), EC 6.2.1.20
   Acyl carrier protein + ATP + Octadecanoate (n-C18:0) → AMP + Octadecanoyl-ACP (n-C18:0ACP) + Diphosphate  (cytosol)
   Genes: WP_019575835.1

48. Acyl-[acyl-carrier-protein] synthetase  (n-C12:0) (AACPS7), EC 6.2.1.
   Acyl carrier protein + ATP + Dodecanoate (n-C12:0) → AMP + Dodecanoyl-ACP (n-C12:0ACP) + Diphosphate  (cytosol)
   Genes: WP_019575835.1

49. Acyl-[acyl-carrier-protein] synthetase  (n-C10:0) (AACPS8), EC 6.2.1.20
   Acyl carrier protein + ATP + Decanoate (n-C10:0) → AMP + Decanoyl-ACP (n-C10:0ACP) + Diphosphate  (cytosol)
   Genes: WP_019575835.1

50. Fatty-acyl-ACP hydrolase (FA100ACPHi), EC 3.1.2.21
   Decanoyl-ACP (n-C10:0ACP) + H2O → Acyl carrier protein + Decanoate (n-C10:0) + H+  (cytosol)

51. Acyl-[acyl-carrier-protein] synthetase  (n-C8:0) (AACPS9), EC 6.2.1.
   Acyl carrier protein + ATP + Octanoate (n-C8:0) → AMP + Octanoyl-ACP (n-C8:0ACP) + Diphosphate  (cytosol)
   Genes: WP_019575835.1

52. Enoyl-[acyl-carrier-protein] reductase (NADPH) (n-C16:1) (EAR161y), EC 1.3.1.10
   H+ + NADPH + Trans-3-cis-9-palmitoleoyl-[acyl-carrier protein] → Cis-hexadec-9-enoyl-[acyl-carrier protein] (n-C16:1) + NADP+  (cytosol)
   Genes: WP_019574199.1 or WP_019576611.1

53. Enoyl-[acyl-carrier-protein] reductase (NADPH) (n-C16:0) (EAR160y), EC 1.3.1.10
   H+ + NADPH + Trans-Hexadec-2-enoyl-[acyl-carrier protein] → NADP+ + Palmitoyl-ACP (n-C16:0ACP)  (cytosol)
   Genes: WP_019574199.1 or WP_019576611.1

54. Enoyl-[acyl-carrier-protein] reductase (NADPH) (n-C14:0) (EAR140y), EC 2.3.1.86
   H+ + NADPH + Trans-Tetradec-2-enoyl-[acyl-carrier protein] → Myristoyl-ACP (n-C14:0ACP) + NADP+  (cytosol)
   Genes: WP_019574199.1 or WP_019576611.1

55. Enoyl-[acyl-carrier-protein] reductase (NADPH) (n-C12:0) (EAR120y), EC 2.3.1.86
   H+ + NADPH + Trans-Dodec-2-enoyl-[acyl-carrier protein] → Dodecanoyl-ACP (n-C12:0ACP) + NADP+  (cytosol)
   Genes: WP_019574199.1 or WP_019576611.1

56. Enoyl-[acyl-carrier-protein] reductase (NADPH) (n-C10:0) (EAR100y), EC 2.3.1.86
   H+ + NADPH + Trans-Dec-2-enoyl-[acyl-carrier protein] → Decanoyl-ACP (n-C10:0ACP) + NADP+  (cytosol)
   Genes: WP_019574199.1 or WP_019576611.1

57. Trans-2-decenoyl-ACP isomerase (T2DECAI)
   Trans-Dec-2-enoyl-[acyl-carrier protein] ⇌ Cis-dec-3-enoyl-[acyl-carrier protein] (n-C10:1)  (cytosol)

58. 3-oxoacyl-[acyl-carrier-protein] synthase (n-C12:1) (3OAS121), EC 2.3.1.41
   Cis-dec-3-enoyl-[acyl-carrier protein] (n-C10:1) + H+ + Malonyl-[acyl-carrier protein] → 3-oxo-cis-dodec-5-enoyl-[acyl-carrier protein] + Acyl carrier protein + CO2  (cytosol)
   Genes: WP_031255039.1 or WP_031255043.1

59. 3-oxoacyl-[acyl-carrier-protein] reductase (n-C12:1) (3OAR121), EC 1.1.1.100
   3-oxo-cis-dodec-5-enoyl-[acyl-carrier protein] + H+ + NADPH → (R)-3-hydroxy-cis-dodec-5-enoyl-[acyl-carrier protein] + NADP+  (cytosol)
   Genes: WP_019575022.1 or WP_019577399.1 or WP_019577494.1 or WP_031255246.1

60. 3-hydroxyacyl-[acyl-carrier-protein] dehydratase (n-C12:1) (3HAD121), EC 4.2.1.61
   (R)-3-hydroxy-cis-dodec-5-enoyl-[acyl-carrier protein] → H2O + Trans-3-cis-5-dodecenoyl-[acyl-carrier protein]  (cytosol)
   Genes: WP_019573220.1 or WP_031255723.1

61. Enoyl-[acyl-carrier-protein] reductase (NADH) (n-C12:1) (EAR121x), EC 1.3.1.9
   H+ + NADH + Trans-3-cis-5-dodecenoyl-[acyl-carrier protein] → Cis-dodec-5-enoyl-[acyl-carrier protein] (n-C12:1) + NAD+  (cytosol)
   Genes: WP_019574199.1 or WP_019575949.1 or WP_019576611.1

62. 3-oxoacyl-[acyl-carrier-protein] synthase (n-C14:1) (3OAS141), EC 2.3.1.41
   Cis-dodec-5-enoyl-[acyl-carrier protein] (n-C12:1) + H+ + Malonyl-[acyl-carrier protein] → 3-oxo-cis-myristol-7-eoyl-[acyl-carrier protein] + Acyl carrier protein + CO2  (cytosol)
   Genes: WP_031255039.1 or WP_031255043.1

63. 3-oxoacyl-[acyl-carrier-protein] reductase (n-C14:1) (3OAR141), EC 1.1.1.100
   3-oxo-cis-myristol-7-eoyl-[acyl-carrier protein] + H+ + NADPH → (R)-3-hydroxy-cis-myristol-7-eoyl-[acyl-carrier protein] + NADP+  (cytosol)
   Genes: WP_019575022.1 or WP_019577399.1 or WP_019577494.1 or WP_031255246.1

64. 3-hydroxyacyl-[acyl-carrier-protein] dehydratase (n-C14:1) (3HAD141), EC 4.2.1.61
   (R)-3-hydroxy-cis-myristol-7-eoyl-[acyl-carrier protein] → H2O + Trans-3-cis-7-myristoleoyl-[acyl-carrier protein]  (cytosol)
   Genes: WP_019573220.1 or WP_031255723.1

65. Enoyl-[acyl-carrier-protein] reductase (NADH) (n-C14:1) (EAR141x), EC 1.3.1.9
   H+ + NADH + Trans-3-cis-7-myristoleoyl-[acyl-carrier protein] → NAD+ + Cis-tetradec-7-enoyl-[acyl-carrier protein] (n-C14:1)  (cytosol)
   Genes: WP_019574199.1 or WP_019575949.1 or WP_019576611.1

66. Enoyl-[acyl-carrier-protein] reductase (NADPH) (n-C14:1) (EAR141y), EC 1.3.1.10
   H+ + NADPH + Trans-3-cis-7-myristoleoyl-[acyl-carrier protein] → NADP+ + Cis-tetradec-7-enoyl-[acyl-carrier protein] (n-C14:1)  (cytosol)
   Genes: WP_019574199.1 or WP_019576611.1

67. Enoyl-[acyl-carrier-protein] reductase (NADPH) (n-C12:1) (EAR121y), EC 1.3.1.10
   H+ + NADPH + Trans-3-cis-5-dodecenoyl-[acyl-carrier protein] → Cis-dodec-5-enoyl-[acyl-carrier protein] (n-C12:1) + NADP+  (cytosol)
   Genes: WP_019574199.1 or WP_019576611.1

68. Enoyl-[acyl-carrier-protein] reductase (NADPH) (n-C8:0) (EAR80y), EC 2.3.1.86
   H+ + NADPH + Trans-Oct-2-enoyl-[acyl-carrier protein] → NADP+ + Octanoyl-ACP (n-C8:0ACP)  (cytosol)
   Genes: WP_019574199.1 or WP_019576611.1

69. Enoyl-[acyl-carrier-protein] reductase (NADPH) (n-C6:0) (EAR60y), EC 2.3.1.86
   H+ + NADPH + Trans-Hex-2-enoyl-[acyl-carrier protein] → Hexanoyl-ACP (n-C6:0ACP) + NADP+  (cytosol)
   Genes: WP_019574199.1 or WP_019576611.1

70. Enoyl-[acyl-carrier-protein] reductase (NADPH) (n-C4:0) (EAR40y), EC 2.3.1.86
   But-2-enoyl-[acyl-carrier protein] + H+ + NADPH → Butyryl-ACP (n-C4:0ACP) + NADP+  (cytosol)
   Genes: WP_019574199.1 or WP_019576611.1

71. D-alanine-D-alanine ligase (reversible) (ALAALAr), EC 6.3.2.4
   2 D-Alanine + ATP ⇌ ADP + D-Alanyl-D-alanine + H+ + Phosphate  (cytosol)
   Genes: WP_019574099.1

72. UDP-N-acetylmuramoyl-L-alanyl-D-glutamyl-meso-2,6-diaminopimeloyl-D-alanyl-D-alanine synthetase (UGMDDS), EC 6.3.2.10
   D-Alanyl-D-alanine + ATP + UDP-N-acetylmuramoyl-L-alanyl-D-gamma-glutamyl-meso-2,6-diaminopimelate → ADP + H+ + Phosphate + UDP-N-acetylmuramoyl-L-alanyl-D-glutamyl-meso-2,6-diaminopimeloyl-D-alanyl-D-alanine  (cytosol)
   Genes: WP_019574105.1

73. Phospho-N-acetylmuramoyl-pentapeptide-transferase (meso-2,6-diaminopimelate) (PAPPT3), EC 2.7.8.13
   Undecaprenyl phosphate + UDP-N-acetylmuramoyl-L-alanyl-D-glutamyl-meso-2,6-diaminopimeloyl-D-alanyl-D-alanine → Undecaprenyl-diphospho-N-acetylmuramoyl-L-alanyl-D-glutamyl-meso-2,6-diaminopimeloyl-D-alanyl-D-alanine + UMP  (cytosol)
   Genes: WP_019574104.1

74. UDP-N-acetylglucosamine-N-acetylmuramyl-(pentapeptide)pyrophosphoryl-undecaprenol N-acetylglucosamine transferase (UAGPT3), EC 2.4.1.227
   UDP-N-acetyl-D-glucosamine + Undecaprenyl-diphospho-N-acetylmuramoyl-L-alanyl-D-glutamyl-meso-2,6-diaminopimeloyl-D-alanyl-D-alanine → H+ + Undecaprenyl-diphospho-N-acetylmuramoyl-(N-acetylglucosamine)-L-ala-D-glu-meso-2,6-diaminopimeloyl-D-ala-D-ala + UDP  (cytosol)
   Genes: WP_019574101.1 or WP_019576617.1

75. Ethanolamine ammonia-lyase (ETHAAL), EC 4.3.1.7
   Ethanolamine → Acetaldehyde + Ammonium  (cytosol)
   Genes: WP_019573818.1 and WP_019573819.1

76. Fatty-acid-CoA ligase (decanoate transport via vectoral Co-A coupling) (FACOAL100t2pp)
   ATP [cytosol] + CoA [cytosol] + Decanoate (n-C10:0) [periplasm] + H+ [periplasm] → AMP [cytosol] + Decanoyl-CoA (n-C10:0CoA) [cytosol] + H+ [cytosol] + Diphosphate [cytosol]
   Genes: WP_019574609.1 or WP_019576974.1 or WP_019577488.1 or WP_031255435.1 or WP_031255569.1 or WP_031255788.1

77. Fatty-acid-CoA ligase (dodecanoate transport via vectoral Co-A coupling) (FACOAL120t2pp)
   ATP [cytosol] + CoA [cytosol] + Dodecanoate (n-C12:0) [periplasm] + H+ [periplasm] → AMP [cytosol] + Dodecanoyl-CoA (n-C12:0CoA) [cytosol] + H+ [cytosol] + Diphosphate [cytosol]
   Genes: WP_019574609.1 or WP_019576974.1 or WP_019577488.1 or WP_031255435.1 or WP_031255569.1 or WP_031255788.1

78. Fatty-acid-CoA ligase (tetradecanoate transport via vectoral Co-A coupling) (FACOAL140t2pp)
   ATP [cytosol] + CoA [cytosol] + H+ [periplasm] + Tetradecanoate (n-C14:0) [periplasm] → AMP [cytosol] + H+ [cytosol] + Diphosphate [cytosol] + Tetradecanoyl-CoA (n-C14:0CoA) [cytosol]
   Genes: WP_019574609.1 or WP_019576974.1 or WP_019577488.1 or WP_031255435.1 or WP_031255569.1 or WP_031255788.1

79. Fatty-acid-CoA thioesterase (tetradecanoate) (FACOAE140), EC 3.1.2.2
   H2O + Tetradecanoyl-CoA (n-C14:0CoA) → CoA + H+ + Tetradecanoate (n-C14:0)  (cytosol)
   Genes: WP_019574147.1

80. Fatty-acid-CoA ligase (tetradecenoate transport via vectoral Co-A coupling) (FACOAL141t2pp)
   ATP [cytosol] + CoA [cytosol] + H+ [periplasm] + Tetradecenoate (n-C14:1) [periplasm] → AMP [cytosol] + H+ [cytosol] + Diphosphate [cytosol] + Tetradecenoyl-CoA (n-C14:1CoA) [cytosol]
   Genes: WP_019574609.1 or WP_019576974.1 or WP_019577488.1 or WP_031255435.1 or WP_031255788.1

81. Fatty-acid-CoA thioesterase (tetradecenoate) (FACOAE141)
   H2O + Tetradecenoyl-CoA (n-C14:1CoA) → CoA + H+ + Tetradecenoate (n-C14:1)  (cytosol)

82. Fatty-acid-CoA ligase (hexadecanoate transport via vectoral Co-A coupling) (FACOAL160t2pp)
   ATP [cytosol] + CoA [cytosol] + H+ [periplasm] + Hexadecanoate (n-C16:0) [periplasm] → AMP [cytosol] + H+ [cytosol] + Palmitoyl-CoA (n-C16:0CoA) [cytosol] + Diphosphate [cytosol]
   Genes: WP_019574609.1 or WP_019576974.1 or WP_019577488.1 or WP_031255435.1 or WP_031255569.1 or WP_031255788.1

83. Fatty-acid-CoA thioesterase (hexadecanoate) (FACOAE160), EC 3.1.2.22
   H2O + Palmitoyl-CoA (n-C16:0CoA) → CoA + H+ + Hexadecanoate (n-C16:0)  (cytosol)
   Genes: WP_019574147.1

84. Fatty-acid-CoA ligase (hexadecenoate transport via vectoral Co-A coupling) (FACOAL161t2pp)
   ATP [cytosol] + CoA [cytosol] + H+ [periplasm] + Hexadecenoate (n-C16:1) [periplasm] → AMP [cytosol] + H+ [cytosol] + Hexadecenoyl-CoA (n-C16:1CoA) [cytosol] + Diphosphate [cytosol]
   Genes: WP_019574609.1 or WP_019576974.1 or WP_019577488.1 or WP_031255435.1 or WP_031255788.1

85. Fatty-acid-CoA thioesterase (hexadecenoate) (FACOAE161)
   H2O + Hexadecenoyl-CoA (n-C16:1CoA) → CoA + H+ + Hexadecenoate (n-C16:1)  (cytosol)
   Genes: WP_019574147.1

86. Fatty-acid-CoA ligase (octadecanoate transport via vectoral Co-A coupling) (FACOAL180t2pp)
   ATP [cytosol] + CoA [cytosol] + H+ [periplasm] + Octadecanoate (n-C18:0) [periplasm] → AMP [cytosol] + H+ [cytosol] + Diphosphate [cytosol] + Stearoyl-CoA (n-C18:0CoA) [cytosol]
   Genes: WP_019574609.1 or WP_019576974.1 or WP_019577488.1 or WP_031255435.1 or WP_031255788.1

87. Fatty-acid-CoA ligase (octadecenoate transport via vectoral Co-A coupling) (FACOAL181t2pp)
   ATP [cytosol] + CoA [cytosol] + H+ [periplasm] + Octadecenoate (n-C18:1) [periplasm] → AMP [cytosol] + H+ [cytosol] + Octadecenoyl-CoA (n-C18:1CoA) [cytosol] + Diphosphate [cytosol]
   Genes: WP_019574609.1 or WP_019576974.1 or WP_019577488.1 or WP_031255435.1 or WP_031255788.1

88. Fatty-acid-CoA ligase (hexanoate transport via vectoral Co-A coupling) (FACOAL60t2pp)
   ATP [cytosol] + CoA [cytosol] + H+ [periplasm] + Hexanoate (n-C6:0) [periplasm] → AMP [cytosol] + H+ [cytosol] + Hexanoyl-CoA (n-C6:0CoA) [cytosol] + Diphosphate [cytosol]
   Genes: WP_019574609.1 or WP_019576974.1 or WP_019577488.1 or WP_031255435.1 or WP_031255569.1 or WP_031255788.1

89. Fatty-acid-CoA ligase (octanoate transport via vectoral Co-A coupling) (FACOAL80t2pp)
   ATP [cytosol] + CoA [cytosol] + H+ [periplasm] + Octanoate (n-C8:0) [periplasm] → AMP [cytosol] + H+ [cytosol] + Octanoyl-CoA (n-C8:0CoA) [cytosol] + Diphosphate [cytosol]
   Genes: WP_019574609.1 or WP_019576974.1 or WP_019577488.1 or WP_031255435.1 or WP_031255569.1 or WP_031255788.1

90. Fatty-acid-CoA thioesterase (octanoate) (FACOAE80)
   H2O + Octanoyl-CoA (n-C8:0CoA) → CoA + H+ + Octanoate (n-C8:0)  (cytosol)

91. Glucosamine-1-phosphate N-acetyltransferase (G1PACT), EC 2.3.1.157
   Acetyl-CoA + D-Glucosamine 1-phosphate → N-Acetyl-D-glucosamine 1-phosphate + CoA + H+  (cytosol)
   Genes: WP_019575866.1 or WP_019577334.1

92. UDP-N-acetylglucosamine diphosphorylase (UAGDP), EC 2.7.7.23
   N-Acetyl-D-glucosamine 1-phosphate + H+ + UTP → Diphosphate + UDP-N-acetyl-D-glucosamine  (cytosol)
   Genes: WP_019575866.1 or WP_019577334.1

93. UDP-N-acetylglucosamine 1-carboxyvinyltransferase (UAGCVT), EC 2.5.1.7
   Phosphoenolpyruvate + UDP-N-acetyl-D-glucosamine → Phosphate + UDP-N-acetyl-3-O-(1-carboxyvinyl)-D-glucosamine  (cytosol)
   Genes: WP_019573129.1 or WP_019576136.1

94. UDP-N-acetylenolpyruvoylglucosamine reductase (UAPGR), EC 1.3.1.98
   H+ + NADPH + UDP-N-acetyl-3-O-(1-carboxyvinyl)-D-glucosamine → NADP+ + UDP-N-acetylmuramate  (cytosol)
   Genes: WP_019577631.1

95. UDP-N-acetylmuramoyl-L-alanine synthetase (UAMAS), EC 6.3.2.8
   L-Alanine + ATP + UDP-N-acetylmuramate → ADP + H+ + Phosphate + UDP-N-acetylmuramoyl-L-alanine  (cytosol)
   Genes: WP_019574100.1

96. UDP-N-acetylmuramoyl-L-alanyl-D-glutamate synthetase (UAMAGS), EC 6.3.2.9
   ATP + D-Glutamate + UDP-N-acetylmuramoyl-L-alanine → ADP + H+ + Phosphate + UDP-N-acetylmuramoyl-L-alanyl-D-glutamate  (cytosol)
   Genes: WP_084679475.1

97. UDP-N-acetylmuramoyl-L-alanyl-D-glutamyl-meso-2,6-diaminopimelate synthetase (UAAGDS), EC 6.3.2.13
   Meso-2,6-Diaminoheptanedioate + ATP + UDP-N-acetylmuramoyl-L-alanyl-D-glutamate → ADP + H+ + Phosphate + UDP-N-acetylmuramoyl-L-alanyl-D-gamma-glutamyl-meso-2,6-diaminopimelate  (cytosol)
   Genes: WP_019574106.1

98. Alpha-D-glucose cytidylyltransferase (G1PCTYT), EC 2.7.7.33
   CTP + D-Glucose 1-phosphate + H+ ⇌ Diphosphate + CDP-glucose  (cytosol)
   Genes: WP_019576240.1

99. CDP glucose 4 6 dehydratase (CDPGLC46DH), EC 4.2.1.45
   CDP-glucose → H2O + CDP-4-dehydro-6-deoxy-D-glucose  (cytosol)

100. CDP 4 dehydro 6 deoxyglucose reductase (CDP4D6DGLCRx)
   H+ + NADH + CDP-4-dehydro-6-deoxy-D-glucose → H2O + NAD+ + CDP-4-dehydro-3-6-dideoxy-D-glucose  (cytosol)

101. CDP abequose synthase (CDPABEQS)
   H+ + NADH + CDP-4-dehydro-3-6-dideoxy-D-glucose → NAD+ + CDP-abequose  (cytosol)

102. Abequosyl transferase (UDCPAT)
   CDP-abequose + Undecaprenyl diphosphate galactose-rhamnose-mannose → CDP + H+ + Undecaprenyl diphosphate galactose-rhamnose-mannose-abequose  (cytosol)

103. O-antigen Acetyl-Transferase (OACT)
   Acetyl-CoA + Undecaprenyl diphosphate galactose-rhamnose-mannose-abequose → CoA + Undecaprenyl diphosphate galactose-rhamnose-mannose-abequose-acetyl  (cytosol)

104. Glucose-1-phosphate thymidylyltransferase (G1PTT), EC 2.7.7.24
   DTTP + D-Glucose 1-phosphate + H+ → DTDPglucose + Diphosphate  (cytosol)
   Genes: WP_019576240.1 or WP_019576393.1 or WP_031255555.1

105. DTDPglucose 4,6-dehydratase (TDPGDH), EC 4.2.1.46
   DTDPglucose → DTDP-4-dehydro-6-deoxy-D-glucose + H2O  (cytosol)
   Genes: WP_019573017.1 or WP_019575927.1 or WP_019576391.1 or WP_084679577.1

106. DTDP-4-dehydrorhamnose 3,5-epimerase (TDPDRE), EC 5.1.3.13
   DTDP-4-dehydro-6-deoxy-D-glucose → DTDP-4-dehydro-6-deoxy-L-mannose  (cytosol)
   Genes: WP_019576394.1

107. DTDP-4-dehydrorhamnose reductase (TDPDRR), EC 1.1.1.133
   DTDP-4-dehydro-6-deoxy-L-mannose + H+ + NADPH → DTDP-L-rhamnose + NADP+  (cytosol)
   Genes: WP_031255777.1

108. Rhamnosyl transferase (UDCPRT)
   DTDP-L-rhamnose + Undecaprenyl diphosphate galactose → DTDP + H+ + Undecaprenyl diphosphate galactose-rhamnose  (cytosol)

109. Mannosyl transferase (UDCPMT)
   GDP-D-mannose + Undecaprenyl diphosphate galactose-rhamnose → GDP + H+ + Undecaprenyl diphosphate galactose-rhamnose-mannose  (cytosol)

110. UTP-glucose-1-phosphate uridylyltransferase (irreversible) (GALUi), EC 2.7.7.9
   D-Glucose 1-phosphate + H+ + UTP → Diphosphate + UDPglucose  (cytosol)
   Genes: WP_019578211.1

111. UDPglucose 6-dehydrogenase (UDPGD), EC 1.1.1.22
   H2O + 2 NAD+ + UDPglucose → 3 H+ + 2 NADH + UDP-D-glucuronate  (cytosol)
   Genes: WP_031256146.1

112. Glutamine-fructose-6-phosphate transaminase (GF6PTA), EC 2.6.1.16
   D-Fructose 6-phosphate + L-Glutamine → D-Glucosamine 6-phosphate + L-Glutamate  (cytosol)
   Genes: WP_019575863.1

113. Phosphoglucosamine mutase (PGAMT), EC 5.4.2.10
   D-Glucosamine 1-phosphate ⇌ D-Glucosamine 6-phosphate  (cytosol)
   Genes: WP_019573235.1

114. Glutamate racemase (GLUR), EC 5.1.1.3
   D-Glutamate ⇌ L-Glutamate  (cytosol)
   Genes: WP_019573057.1

115. Myo-inositol 1-phosphatase (MI1PP), EC 3.1.3.25
   H2O + 1D-myo-Inositol 1-phosphate → Myo-Inositol + Phosphate  (cytosol)
   Genes: WP_019572855.1 or WP_019577611.1

116. Undecaprenyl-diphosphatase (UDCPDP)
   H2O + Undecaprenyl diphosphate → H+ + Phosphate + Undecaprenyl phosphate  (cytosol)
   Genes: WP_019575415.1 or WP_019575418.1 or WP_031256779.1

117. Undecaprenol-phosphate galactosephosphotransferase (UDCPGT)
   2 H+ + Undecaprenyl phosphate + UDPgalactose → UMP + Undecaprenyl diphosphate galactose  (cytosol)

118. GDP-mannose mannosyl hydrolase (GDPMNH)
   GDP-D-mannose + H2O → GDP + H+ + D-Mannose  (cytosol)
   Genes: WP_019576891.1

119. GDP-mannose phyrophosphatase (GDPMNP), EC 3.6.1.21
   GDP-D-mannose + H2O → GMP + 2 H+ + D-Mannose 1-phosphate  (cytosol)
   Genes: WP_019574894.1

120. Mannose-1-phosphate guanylyltransferase (GDP) (MAN1PT2), EC 2.7.7.22
   GDP + H+ + D-Mannose 1-phosphate → GDP-D-mannose + Phosphate  (cytosol)
   Genes: WP_019573858.1 or WP_019576997.1